esterified suberin biosynthesis

Organism: Arabidopsis thaliana Ler
Source: LerCyc enzyme list, placed on PMN pathways by enzyme name (computationally predicted pathway/genome database)

Steps:
1. feruloyl-CoA + 16-hydroxypalmitate => coenzyme A + 16-feruloyloxypalmitate (EC 2.3.1.188; RXN-10749)
   enzyme: omega-hydroxypalmitate O-feruloyl transferase, encoded by GENE-AXX17_AT5G63110, GENE-AXX17_AT3G42860, GENE-AXX17_AT1G02640, GENE-AXX17_AT5G38770, GENE-AXX17_AT4G36560, GENE-AXX17_AT1G59080

Genes (6): GENE-AXX17_AT5G63110, GENE-AXX17_AT3G42860, GENE-AXX17_AT1G02640, GENE-AXX17_AT5G38770, GENE-AXX17_AT4G36560, GENE-AXX17_AT1G59080

Identifier: PWY-7120
Pathway class: Metabolic Clusters; Plant Cell Structures
Linked pathways: 16-hydroxypalmitate -> suberin monomers biosynthesis
Evidence in the reference record: experimental
References: PMID 19759341, 19846769, 17259262

Summary (from the reference record of this pathway):
Suberin is a polymeric plant cell wall constituent mainly found in the epidermal tissues of underground plant parts. Suberin consists of two domains, a polyaromatic and a polyaliphatic domain. The polyaromatics are predominately located within the primary cell wall, and the polyaliphatics are located between the primary cell wall and the plasmalemma. The two domains are supposed to be cross-linked. Esterification of the different aliphatic monomers to the aromatic components and glycerol may be an important means of achieving the cross-linking that is required to form a protective hydrophobic polymeric matrix [PMID 19846769].
